# Chromatin organisation > post-translational histone modification > histone acetylation > NuA4 histone acetyltransferase complex > Piccolo module > methylation reader component ING1

Organism: Spirodela polyrhiza
Source: MapMan bin assignment (PLAZA 5.0)

Genes assigned to this bin (2):
- Spipo11G0003400
- Spipo9G0005600

Identifier: 12.3.1.1.1.4
Parent bin: Chromatin organisation > post-translational histone modification > histone acetylation > NuA4 histone acetyltransferase complex > Piccolo module
